Phenylacetate degradation in Actinomadura mexicana

Class: Aromatic compound metabolism. Proteins placed by automatic annotation (unreviewed entries).

Member: phenylacetate--CoA ligase (EC 6.2.1.30). Genes: SAMN06265355_1019 (A0A238UMX9)
  2-phenylacetate + ATP + CoA = phenylacetyl-CoA + AMP + diphosphate [RHEA:20956]
